Tricarboxylic acid cycle in Solibaculum mannosilyticum

Class: Carbohydrate metabolism. Proteins placed by automatic annotation (unreviewed entries).

Sub-pathway: (S)-malate from fumarate
Step 1 of 1: fumarate hydratase (EC 4.2.1.2). Genes: fumC (C12CBH8_20520, A0A7I8D885)
  (S)-malate = fumarate + H2O [RHEA:12460]

Sub-pathway: isocitrate from oxaloacetate
Step 1 of 2: citrate synthase (unknown stereospecificity) (EC 2.3.3.16); citrate (Si)-synthase (EC 2.3.3.1). Genes: C12CBH8_15460 (A0A7I8D260), C12CBH8_07910 (A0A7I8D344)
  oxaloacetate + acetyl-CoA + H2O = citrate + CoA + H(+) [RHEA:16845]

Not placed at a step:
Other members. Genes: C12CBH8_08010 (A0A7I8D354)
